A KEGG organism pathway
Organism: Spiroplasma platyhelix (Prokaryotes > Bacteria > Mycoplasmatota > Spiroplasma)
Genes are placed on KEGG's reference pathway by orthology. The organism may not use every step.

[Reactions]
  L-Selenocysteine => L-Alanine + Hydrogen selenide. L-Selenocysteine + Reduced acceptor <=> Hydrogen selenide + L-Alanine + Acceptor (R03599, EC 4.4.1.16). Catalysed by cysteine desulfurase / selenocysteine lyase: sufS (SPLAT_v1c05460).
  L-Selenomethionine => Selenomethionyl-tRNA(Met). ATP + L-Selenomethionine + tRNA(Met) <=> AMP + Diphosphate + Selenomethionyl-tRNA(Met) (R04773, EC 6.1.1.10). Catalysed by methionyl-tRNA synthetase: metS (SPLAT_v1c06630).
  Selenite => Hydrogen selenide. Hydrogen selenide + 3 NADP+ + 3 H2O <=> Selenite + 3 NADPH + 5 H+ (R03596, EC 1.8.1.9). Catalysed by thioredoxin reductase (NADPH): trxB (SPLAT_v1c05880).
  Methylselenic acid => Methaneselenol. 2 NADPH + 2 H+ + Methylselenic acid <=> 2 NADP+ + 2 H2O + Methaneselenol (R09372, EC 1.8.1.9). Catalysed by thioredoxin reductase (NADPH): trxB.

Name of this pathway: Selenocompound metabolism - Spiroplasma platyhelix
KEGG pathway splt00450
Class: Metabolism > Metabolism of other amino acids
